Organism: Lonicera japonica
Source: MapMan bin assignment (PLAZA 5.0)

Genes assigned to this bin (2):
- Lj2A1017T34
- Lj2A891T18

MapMan bin: Lipid metabolism > fatty acid biosynthesis > mitochondrial fatty acid synthase (mtFAS) system > hydroxyacyl-ACP dehydratase (mtHD)
Identifier: 5.1.5.6
Parent bin: Lipid metabolism > fatty acid biosynthesis > mitochondrial fatty acid synthase (mtFAS) system
